MapMan bin: Carbohydrate metabolism > starch metabolism > degradation > sugar translocation
Species: Cucumis sativus L.
Database: MapMan bin assignment (PLAZA 5.0)
Identifier: 3.2.3.4
Parent bin: Carbohydrate metabolism > starch metabolism > degradation
Child terms with annotated genes: Carbohydrate metabolism > starch metabolism > degradation > sugar translocation > maltose transporter (MEX) (1); Carbohydrate metabolism > starch metabolism > degradation > sugar translocation > glucose transporter (GlcT) (1)

Carbohydrate metabolism > starch metabolism > degradation > sugar translocation > maltose transporter (MEX) (1):
- CsaV3_2G035860

Carbohydrate metabolism > starch metabolism > degradation > sugar translocation > glucose transporter (GlcT) (1):
- CsaV3_3G020210
